MapMan bin: RNA processing > RNA 3'-end processing > mRNA polyadenylation > poly(A) RNA polymerase activity
Species: Lonicera japonica
Database: MapMan bin assignment (PLAZA 5.0)
Identifier: 16.3.1.1
Parent bin: RNA processing > RNA 3'-end processing > mRNA polyadenylation
Child terms with annotated genes: RNA processing > RNA 3'-end processing > mRNA polyadenylation > poly(A) RNA polymerase activity > poly(A) RNA polymerase (4); RNA processing > RNA 3'-end processing > mRNA polyadenylation > poly(A) RNA polymerase activity > poly(A) RNA polymerase regulatory protein (4)

RNA processing > RNA 3'-end processing > mRNA polyadenylation > poly(A) RNA polymerase activity > poly(A) RNA polymerase (4):
Lj6C694G3, Lj9A423G69, Lj9A514T52, Lj9C514T7

RNA processing > RNA 3'-end processing > mRNA polyadenylation > poly(A) RNA polymerase activity > poly(A) RNA polymerase regulatory protein (4):
Lj1A972T41 Lj4C898G2 Lj5A235T48 Lj8A49G36
